# DNA damage response > homologous recombination repair (HR) > BRCC regulatory holo-complex > BRCA1-A deubiquitination complex

Organism: Oryza sativa Japonica Group
Source: MapMan bin assignment (MapMan store resource 541)

DNA damage response > homologous recombination repair (HR) > BRCC regulatory holo-complex > BRCA1-A deubiquitination complex > protease component BRCC36 (1):
LOC4339481

DNA damage response > homologous recombination repair (HR) > BRCC regulatory holo-complex > BRCA1-A deubiquitination complex > component ABRAXAS (2):
- LOC4343494 (uncharacterized LOC4343494)
- LOC4336170 (uncharacterized LOC4336170)

DNA damage response > homologous recombination repair (HR) > BRCC regulatory holo-complex > BRCA1-A deubiquitination complex > component NBA1 (1):
LOC4340143

Identifier: 14.3.1.2
Parent bin: DNA damage response > homologous recombination repair (HR) > BRCC regulatory holo-complex
Child terms with annotated genes: DNA damage response > homologous recombination repair (HR) > BRCC regulatory holo-complex > BRCA1-A deubiquitination complex > protease component BRCC36 (1); DNA damage response > homologous recombination repair (HR) > BRCC regulatory holo-complex > BRCA1-A deubiquitination complex > component ABRAXAS (2); DNA damage response > homologous recombination repair (HR) > BRCC regulatory holo-complex > BRCA1-A deubiquitination complex > component NBA1 (1)
